MapMan bin: Phytohormone action > ethylene > perception and signal transduction > receptor protein (ETR/ERS)
Species: Capsicum annuum
Database: MapMan bin assignment (PLAZA 5.0)
Identifier: 11.5.2.1
Parent bin: Phytohormone action > ethylene > perception and signal transduction

Genes assigned to this bin (8):
- CAN.G1003.9
- CAN.G1256.8
- CAN.G1465.3
- CAN.G1969.1
- CAN.G374.1
- CAN.G793.1
- CAN.G862.61
- CAN.G92.30
